Pathway: Hippo signaling pathway - fly - Nymphalis io (European peacock)
KEGG pathway niq04391
Organism: Nymphalis io (European peacock) (Eukaryotes > Animals > Insects > Lepidoptera)
Projected from a reference pathway through KEGG orthologs, so not all of it need apply to this organism.
Only part of this genome's gene assignments is listed here.
Class: Environmental Information Processing > Signal transduction

Interactions and regulation (reference wiring, genes placed by orthology)
  fj inhibits ds.
  ds binds ft.
  ft indirectly inhibits dachs.
  ft activates ex.
  dachs inhibits wts.
  wts inhibits yki by phosphorylation.
  ex binds Mer.
  ex activates hpo.
  Mer binds kibra.
  Mer activates sav.
  kibra activates sav.
  hpo activates wts and mats by phosphorylation.
  ed binds ed.
  ed binds A1/126770812 [ACTB_G1]/126770813 [ACTB_G1].
  A1/126770812 [ACTB_G1]/126770813 [ACTB_G1] indirectly inhibits wts.
  dco activates ft by phosphorylation.
  lft activates ft.
  l(2)gl inhibits aPKC.
  Gug binds ft.
  app indirectly activates dachs.
  fj activates ft.
  bsk indirectly inhibits wts.
  The complex of yki + scalloped induces expression of Cyce, Myc, ex, kibra, fj, crb, dally, wg, vn and 126775025 [KRN].
  crb binds crb.
  crb activates ex.
  jub inhibits sav and wts.
  l(2)gl indirectly inhibits yki.
  The complex of hth + yki induces expression of Myc.

Genes
  dally (126773885): dally [K02306]
  wg (126781309): wingless-type MMTV integration site family, member 1 [K03209]
  Pp2A-29B (126778134): serine/threonine-protein phosphatase PP2A 65 kDa regulatory subunit [K03456]
  baz (126770284): partitioning defective protein 3 [K04237]
  tws (126778168): serine/threonine-protein phosphatase 2A 55 kDa regulatory subunit B alpha isoform isoform X1 [K04354]
  Myc (126774479): myc proto-oncogene protein [K04377]
  mts (126771646): serine/threonine-protein phosphatase 2A catalytic subunit beta isoform [K04382; EC 3.1.3.16]
  hpo (126771236): serine/threonine kinase 3 [K04412]
  bsk (126771627): stress-activated protein kinase JNK isoform X1 [K04440; EC 2.7.11.24]
  Mad (126771469): mothers against decapentaplegic homolog 1 [K04676]
  Gug (126773582): arginine-glutamic acid dipeptide repeats protein [K05628]
  126770812: actin-5C [K05692]
  126770813: actin, cytoplasmic A3a [K05692]
  A1 (126777679): actin, muscle [K05692]
  aPKC (126771587): atypical protein kinase C isoform X1 [K06069; EC 2.7.11.13]
  sdt (126769433): MAGUK p55 subfamily member 5 [K06091]
  par-6 (126777247): partitioning defective protein 6 [K06093]
  l(2)gl (126770709): lethal(2) giant larvae protein homolog 1 isoform X1 [K06094]
  Patj (126769942): multiple PDZ domain protein [K06095]
  Cyce (126768410): G1/S-specific cyclin-E1 [K06626]
  14-3-3epsilon (126775587): 14-3-3 protein epsilon [K06630]
  mats (126772655): MOB kinase activator 1 [K06685]
  wts (126772911): serine/threonine-protein kinase Warts [K08791; EC 2.7.11.1]
  dco (126770714): casein kinase I isoform X1 [K08960; EC 2.7.11.1]
  scalloped (126781694): transcriptional enhancer factor [K09448]
  scrib (126772772): protein scribble [K16175]
  14-3-3zeta (126768316): 14-3-3 protein zeta isoform X1 [K16197]
  ds (126771437): protocadherin-16/23 [K16507]
  ft (126771217): protocadherin Fat 4 [K16669]
  hth (126775891): homeobox protein homothorax [K16672]
  lft (126770427): LIX1-like protein [K16673]
  fj (126778831): four-jointed box protein 1 [K16674]
  app (126768660): palmitoyltransferase ZDHHC18 [K16675; EC 2.3.1.225]
  dachs (126774099): dachs [K16677]
  ed (126771052): hemicentin-2 isoform X1 [K16680]
  crb (126777942): protein crumbs [K16681]
  jub (126781175): LIM domain-containing protein jub [K16682]
  ex (126771225): protein expanded [K16683]
  Mer (126775432): merlin isoform X1 [K16684]
  kibra (126776745): protein KIBRA [K16685]
  sav (126775858): scaffold protein salvador [K16686]
  yki (126774696): transcriptional coactivator YAP1 [K16687]
  vn (126768690): protein vein [K16690]
  126775025: keren [K16691]
  Dlg5 (126771718): discs large protein 5 [K24050]
